Selenocysteinyl-tRNA(Sec) biosynthesis in Pygoscelis adeliae

Class: Aminoacyl-tRNA biosynthesis. Proteins placed by automatic annotation (unreviewed entries).

Sub-pathway: selenocysteinyl-tRNA(Sec) from L-seryl-tRNA(Sec) (archaeal/eukaryal route)
Step 2 of 2: O-phospho-L-seryl-tRNA(Sec):L-selenocysteinyl-tRNA synthase (EC 2.9.1.2). Genes: AS28_05912 (A0A093QZR4)
  O-phospho-L-seryl-tRNA(Sec) + selenophosphate + H2O = L-selenocysteinyl-tRNA(Sec) + 2 phosphate [RHEA:25041]
